Organism: Durio zibethinus
Source: MapMan bin assignment (PLAZA 5.0)

Genes assigned to this bin (4):
Duzib147G0653, Duzib251G0820, Duzib264G1075, Duzib268G0415

MapMan bin: Amino acid metabolism > biosynthesis > glutamate family > histidine > ribose-phosphate diphosphokinase
Identifier: 4.1.1.2.1
Parent bin: Amino acid metabolism > biosynthesis > glutamate family > histidine
